FMN biosynthesis in Citrifermentans bemidjiense Bem

Class: Cofactor biosynthesis. Proteins placed by automatic annotation (unreviewed entries).

Sub-pathway: FMN from riboflavin (ATP route)
Step 1 of 1: riboflavin kinase (EC 2.7.1.26); FAD synthase (EC 2.7.7.2). Genes: ribF (Gbem_2599, B5EH71)
  riboflavin + ATP = FMN + ADP + H(+) [RHEA:14357]
  FMN + ATP + H(+) = FAD + diphosphate [RHEA:17237]
